Organism: Diaphorina citri. Proteins placed by automatic annotation (unreviewed entries).

Member: diphosphomevalonate decarboxylase (EC 4.1.1.33). Genes: LOC103506267 (A0A3Q0ILS7)
  (R)-5-diphosphomevalonate + ATP = isopentenyl diphosphate + ADP + CO2 + phosphate [RHEA:23732]

Pathway: cholesterol biosynthesis (steroid biosynthesis) in Diaphorina citri.
